A KEGG organism pathway
Organism: Bombus impatiens (common eastern bumble bee) (Eukaryotes > Animals > Insects > Hymenoptera)
Derived from the reference map by orthology, which does not show that the pathway is active here.

[Genes]
- TfIIA-L (100750117): transcription initiation factor IIA subunit 1 isoform X1 [K03122]
- TfIIA-S (100746916): transcription initiation factor IIA subunit 2 [K03123]
- TfIIB (100742875): transcription initiation factor IIB isoform X1 [K03124]
- Trf2 (100741448): TATA box-binding protein-like protein 1 [K03120]
- Trf (100743523): TATA-box-binding protein [K03120]
- Tbp (100746233): TATA-box-binding protein [K03120]
- Taf1 (100749476): transcription initiation factor TFIID subunit 1 isoform X1 [K03125; EC 2.3.1.48, 2.7.11.1]
- Taf2 (100743593): transcription initiation factor TFIID subunit 2 [K03128]
- Taf7 (100741847): transcription initiation factor TFIID subunit 7 [K03132]
- Taf8 (100745071): transcription initiation factor TFIID subunit 8 [K14649]
- Taf3 (100743667): transcription initiation factor TFIID subunit 3 isoform X4 [K14650]
- 100745186: transcription initiation factor TFIID subunit 10 [K03134]
- wda (100744607): TAF5-like RNA polymerase II p300/CBP-associated factor-associated factor 65 kDa subunit 5L isoform X1 [K03130]
- Taf5 (100748610): transcription initiation factor TFIID subunit 5 [K03130]
- 100746770: transcription initiation factor TFIID subunit 4 isoform X3 [K03129]
- Taf12 (100746684): transcription initiation factor TFIID subunit 12 [K03126]
- 100745010: uncharacterized protein LOC100745010 [K03131]
- Taf6 (100749792): transcription initiation factor TFIID subunit 6 [K03131]
- Taf9 (100747640): transcription initiation factor TFIID subunit 9-like [K03133]
- 100748333: transcription initiation factor TFIID subunit 9-like [K03133]
- Taf11 (100748775): transcription initiation factor TFIID subunit 11 [K03135]
- Taf13 (105680787): transcription initiation factor TFIID subunit 13 isoform X1 [K03127]
- TfIIEalpha (100742862): general transcription factor IIE subunit 1 [K03136]
- TfIIEbeta (100749785): general transcription factor IIE subunit 2 [K03137]
- TfIIFalpha (100740578): general transcription factor IIF subunit 1 [K03138]
- TfIIFbeta (100740836): general transcription factor IIF subunit 2 [K03139; EC 5.6.2.-]
- Tfb1 (100746420): general transcription factor IIH subunit 1 [K03141]
- Ssl1 (100743113): general transcription factor IIH subunit 2 [K03142]
- Tfb4 (100747404): general transcription factor IIH subunit 3 [K03143]
- mrn (100747453): general transcription factor IIH subunit 4 isoform X1 [K03144]
- hay (100741822): general transcription and DNA repair factor IIH helicase subunit XPB [K10843; EC 5.6.2.4]
- Xpd (100743697): general transcription and DNA repair factor IIH helicase subunit XPD [K10844; EC 5.6.2.3]
- Tfb5 (100741189): general transcription factor IIH subunit 5 [K10845]
- Cdk7 (100748883): cyclin-dependent kinase 7 [K02202; EC 2.7.11.22, 2.7.11.23]
- Mat1 (100743440): CDK-activating kinase assembly factor MAT1 [K10842]
- CycH (100744681): cyclin-H [K06634]

Name of this pathway: Basal transcription factors - Bombus impatiens (common eastern bumble bee)
KEGG pathway bim03022
Class: Genetic Information Processing > Transcription
